Organism: Arabidopsis thaliana
Source: MapMan bin assignment (PLAZA 5.0)

Nicotinamidase (3):
NIC2, NIC3, NIC1

Nicotinate phosphoribosyltransferase (2):
NAPRT2, NAPRT1

MapMan bin: Coenzyme metabolism > NAD/NADP biosynthesis > Preiss-Handler salvage pathway
Identifier: 7.9.2
Parent bin: Coenzyme metabolism > NAD/NADP biosynthesis
Child terms with annotated genes: Coenzyme metabolism > NAD/NADP biosynthesis > Preiss-Handler salvage pathway > nicotinamidase (NIC) (3); Coenzyme metabolism > NAD/NADP biosynthesis > Preiss-Handler salvage pathway > nicotinate phosphoribosyltransferase (NAPRT) (2)
